Pyruvate oxidation in Methylomagnum ishizawai RS11D-Pr

Genome GCF_019670005.1 (Gammaproteobacteria); 8 of 10 orthologous groups present.

- AcoB, Pyruvate/2-oxoglutarate/acetoin dehydrogenase complex, dehydrogenase (E1) component, beta subunit (COG0022; EC 1.2.4.1): K5658_RS12265 (WP_221063420.1, 663 aa)
- AceF, Pyruvate/2-oxoglutarate dehydrogenase complex, dihydrolipoamide acyltransferase (E2) component (COG0508; EC 2.3.1.12): K5658_RS09060 (WP_281425980.1, 461 aa), K5658_RS11435 (WP_221063263.1, 415 aa), K5658_RS12270 (WP_221063421.1, 374 aa)
- PorA, Pyruvate:ferredoxin oxidoreductase or related 2-oxoacid:ferredoxin oxidoreductase, alpha subunit (COG0674; EC 1.2.7.1): K5658_RS08955 (WP_221066594.1, 1195 aa)
- PorB, Pyruvate:ferredoxin oxidoreductase or related 2-oxoacid:ferredoxin oxidoreductase, beta subunit (COG1013; EC 1.2.7.1): K5658_RS08955 (WP_221066594.1, 1195 aa)
- PorG, Pyruvate:ferredoxin oxidoreductase or related 2-oxoacid:ferredoxin oxidoreductase, gamma subunit (COG1014; EC 1.2.7.1): K5658_RS08955 (WP_221066594.1, 1195 aa)
- AcoA, TPP-dependent pyruvate or acetoin dehydrogenase subunit alpha (COG1071; EC 1.2.4.1): K5658_RS12265 (WP_221063420.1, 663 aa)
- PorD, Pyruvate:ferredoxin oxidoreductase or related 2-oxoacid:ferredoxin oxidoreductase, delta subunit (COG1144; EC 1.2.7.1): K5658_RS13255 (WP_221063605.1, 546 aa)
- AceE, Pyruvate dehydrogenase complex, dehydrogenase (E1) component (COG2609; EC 1.2.4.1): K5658_RS09055 (WP_221066613.1, 896 aa)
Not found in this genome: PflD (COG1882), PDC1 (COG3961)
